Valine, leucine and isoleucine degradation in Candidatus Methanomethylophilus alvi Mx1201
Subsystem of KBase model GCF_000300255.2, a genome-scale metabolic model of Candidatus Methanomethylophilus alvi Mx1201. It holds 4 reactions and 3 genes.
The model file names no subsystems; reactions are grouped by the subsystem or pathway that their identifiers have in BiGG, VMH, KEGG or MetaCyc, so a group may be only a fragment of its pathway.

1. L-Isoleucine:2-oxoglutarate aminotransferase (rxn01575_c0), EC 2.6.1.42
   2-Oxoglutarate + L-Isoleucine ⇌ L-Glutamate + 3MOP  (cytosol)
   Genes: MMALV_RS00340

2. L-Valine:2-oxoglutarate aminotransferase (rxn00903_c0), EC 2.6.1.42, 2.6.1.6
   2-Oxoglutarate + L-Valine ⇌ L-Glutamate + 3-Methyl-2-oxobutanoate  (cytosol)
   Genes: MMALV_RS00340

3. L-Leucine:2-oxoglutarate aminotransferase (rxn00806_c0), EC 2.6.1.42, 2.6.1.6, 2.6.1.67
   2-Oxoglutarate + L-Leucine ⇌ L-Glutamate + 4MOP  (cytosol)
   Genes: MMALV_RS00340

4. acetyl-CoA:propanoyl-CoA 2-C-acetyltransferase (rxn00676_c0), EC 2.3.1.16, 2.3.1.9
   Acetyl-CoA + Propionyl-CoA ⇌ CoA + 2-Methylacetoacetyl-CoA  (cytosol)
   Genes: MMALV_RS08245 and MMALV_RS02755